Organism: Beta vulgaris subsp. vulgaris
Source: MapMan bin assignment (MapMan store resource 534)

Genes assigned to this bin (1):
- bv6_145910_eonm

MapMan bin: Cell division > cell cycle organisation > sister chromatid separation > spindle assembly checkpoint machinery > checkpoint protein (MAD1)
Identifier: 13.2.5.5.3
Parent bin: Cell division > cell cycle organisation > sister chromatid separation > spindle assembly checkpoint machinery
